# Nutrient uptake > metal homeostasis > copper

Organism: Populus trichocarpa
Source: MapMan bin assignment (PLAZA 5.0)

Nutrient uptake > metal homeostasis > copper > regulation (7):
- LOC7495693 (transcription factor ORG2)
- LOC7495694 (transcription factor ORG2)
- LOC7473261 (squamosa promoter-binding-like protein 7)
- LOC7458149 (KIN17-like protein)
- LOC7464102 (transcription factor ORG2)
- LOC7487955 (KIN17-like protein)
- LOC7475943 (squamosa promoter-binding-like protein 7)

Nutrient uptake > metal homeostasis > copper > uptake transport (9):
LOC18100324, LOC7454969, LOC7468025, LOC7468602, LOC7477180, LOC7478565, LOC7481511, LOC7491981, LOC7494892

Identifier: 25.4.3
Parent bin: Nutrient uptake > metal homeostasis
Child terms with annotated genes: Nutrient uptake > metal homeostasis > copper > regulation (7); Nutrient uptake > metal homeostasis > copper > uptake transport (9)
